Riboflavin biosynthesis in Halodesulfovibrio spirochaetisodalis

Class: Cofactor biosynthesis. Proteins placed by automatic annotation (unreviewed entries).

Sub-pathway: 2-hydroxy-3-oxobutyl phosphate from D-ribulose 5-phosphate
Step 1 of 1: 3,4-dihydroxy-2-butanone-4-phosphate synthase (EC 4.1.99.12). Genes: ribB (SP90_03600, A0A1B7XJM1)
  D-ribulose 5-phosphate = (2S)-2-hydroxy-3-oxobutyl phosphate + formate + H(+) [RHEA:18457]
Step 1 of 1: 3,4-dihydroxy-2-butanone-4-phosphate synthase (EC 4.1.99.12); GTP cyclohydrolase II (EC 3.5.4.25). Genes: ribBA (SP90_09440, A0A1B7XCJ7)
  D-ribulose 5-phosphate = (2S)-2-hydroxy-3-oxobutyl phosphate + formate + H(+) [RHEA:18457]
  GTP + 4 H2O = 2,5-diamino-6-hydroxy-4-(5-phosphoribosylamino)-pyrimidine + formate + 2 phosphate + 3 H(+) [RHEA:23704]

Sub-pathway: 5-amino-6-(D-ribitylamino)uracil from GTP
Step 2 of 4: diaminohydroxyphosphoribosylaminopyrimidine deaminase (EC 3.5.4.26); 5-amino-6-(5-phosphoribosylamino)uracil reductase (EC 1.1.1.193). Genes: SP90_09450 (A0A1B7XCF9)
  2,5-diamino-6-hydroxy-4-(5-phosphoribosylamino)-pyrimidine + H2O + H(+) = 5-amino-6-(5-phospho-D-ribosylamino)uracil + NH4(+) [RHEA:21868]
  5-amino-6-(5-phospho-D-ribitylamino)uracil + NADP(+) = 5-amino-6-(5-phospho-D-ribosylamino)uracil + NADPH + H(+) [RHEA:17845]

Sub-pathway: riboflavin from 2-hydroxy-3-oxobutyl phosphate and 5-amino-6-(D-ribitylamino)uracil
Step 1 of 2: 6,7-dimethyl-8-ribityllumazine synthase (EC 2.5.1.78). Genes: ribH (SP90_09435, A0A1B7XCD9)
  (2S)-2-hydroxy-3-oxobutyl phosphate + 5-amino-6-(D-ribitylamino)uracil = 6,7-dimethyl-8-(1-D-ribityl)lumazine + phosphate + 2 H2O + H(+) [RHEA:26152]
